Glycosaminoglycan degradation - Arabidopsis lyrata (lyrate rockcress)
KEGG pathway aly00531
Organism: Arabidopsis lyrata (lyrate rockcress) (Eukaryotes > Plants > Eudicots > Mustard family)
Genes are placed on KEGG's reference pathway by orthology. The organism may not use every step.
Class: Metabolism > Glycan biosynthesis and metabolism

## Keratan sulfate degradation (module M00079, partly present)
1. Keratan sulfate => (Gal)2 (GlcNAc)2 (S)3. Reaction R07805. No gene is listed for this step.
2. (Gal)2 (GlcNAc)2 (S)3 => (Gal)2 (GlcNAc)2 (S)2. Reaction R07806. No gene is listed for this step.
3. (Gal)2 (GlcNAc)2 (S)2 => (Gal)1 (GlcNAc)2 (S)2. G01977 + H2O <=> G13073 + D-Galactose (R07807, EC 3.2.1.23). Catalysed by beta-galactosidase: 9313958, 9324964.
4. (Gal)1 (GlcNAc)2 (S)2 => (Gal)1 (GlcNAc)2 (S)1. Reaction R07808. No gene is listed for this step.
5. (Gal)1 (GlcNAc)2 (S)1 => (Gal)1 (GlcNAc)1 (S)1. G13074 + H2O <=> G01391 + N-Acetyl-D-glucosamine (R07809, EC 3.2.1.52). Catalysed by hexosaminidase: 9314097, 9324490, 9328365.
- Alternative to steps 4-5: (Gal)1 (GlcNAc)2 (S)2 => (Gal)1 (GlcNAc)1 (S)1. G13073 + H2O <=> G01391 + N-Acetyl-D-glucosamine 6-sulfate (R07810, EC 3.2.1.52). Catalysed by hexosaminidase: 9314097, 9324490, 9328365.

## Further reactions
- Heparan sulfate <=> (GlcA)2 (GlcN)1 (GlcNAc)1 (LIdoA)1 (S)4. Heparan sulfate + H2O <=> Heparan sulfate + G13034 (R07811, EC 3.2.1.166). Catalysed by heparanase: 9304475, 9300803, 9309395.
- (GlcA)2 (GlcN)1 (GlcNAc)1 (S)2 => (GlcA)2 (GlcNAc)2 (S)2. Acetyl-CoA + G13037 <=> CoA + G13038 (R07815, EC 2.3.1.78). Catalysed by heparan-alpha-glucosaminide N-acetyltransferase: 9310418, 9299906.
- (GlcA)2 (GlcNAc)2 (S)2 => (GlcA)2 (GlcNAc)1 (S)2. G13038 + H2O <=> G13039 + N-Acetyl-D-glucosamine (R07816, EC 3.2.1.50). Catalysed by alpha-N-acetylglucosaminidase: 9309692.

## Compounds on the reference map, across all species
Dermatan sulfate; Keratan sulfate; Chondroitin 4-sulfate; Heparan sulfate; (GlcA)2 (GlcNAc)2; (GlcA)1 (GlcNAc)2; DWA-2; (Gal)1 (GlcNAc)1 (S)1; (Gal)2 (GlcNAc)2 (S)3; (Gal)2 (GlcNAc)2 (S)2; (GlcA)1 (GlcNAc)1; (GlcA)1 (GlcNAc)1 (S)1; (GlcA)1 (GlcNAc)1; Hyaluronic acid; (GalNAc)2 (GlcA)1 (S)2; (GlcA)2 (GlcN)1 (GlcNAc)1 (LIdoA)1 (S)4; (GlcA)2 (GlcN)1 (GlcNAc)1 (LIdoA)1 (S)3; (GlcA)2 (GlcN)1 (GlcNAc)1 (S)3; (GlcA)2 (GlcN)1 (GlcNAc)1 (S)2; (GlcA)2 (GlcNAc)2 (S)2; (GlcA)2 (GlcNAc)1 (S)2; (GlcA)2 (GlcNAc)1 (S)1; (GalNAc)2 (GlcA)1 (LIdoA)1 (S)3; (GalNAc)2 (GlcA)1 (LIdoA)1 (S)2; (GalNAc)2 (GlcA)1 (S)1; (Gal)1 (GlcNAc)2 (S)2; (Gal)1 (GlcNAc)2 (S)1
